EMBL GEMs Dolosicoccus paucivorans DSM 15742: genome-scale metabolic model of Dolosicoccus paucivorans DSM 15742
Built automatically with CarveMe from the RefSeq genome (Machado et al. 2018, PMID 30192979).

The model has 943 reactions, 732 metabolites and 398 genes. Metabolites by compartment: cytosol 545, extracellular space 126, periplasm 61.
The model file names no subsystems; reactions are grouped by the subsystem or pathway that their identifiers have in BiGG, VMH, KEGG or MetaCyc, so a group may be only a fragment of its pathway.

Subsystems (reactions, genes):
- Exchange and demand reactions: 126, 0
- Cell Envelope Biosynthesis: 88, 26
- Transport: 78, 86
- Cofactor and Prosthetic Group Biosynthesis: 69, 41
- Nucleotide Salvage Pathway: 69, 29
- Alternate Carbon Metabolism: 63, 42
- Transport, Inner Membrane: 46, 17
- Glycerophospholipid metabolism: 33, 5
- Transport, extracellular: 32, 9
- Transport, Outer Membrane Porin: 24, 2
- Glycolysis / Gluconeogenesis: 19, 25
- Purine and Pyrimidine Biosynthesis: 18, 19
- Valine, leucine, and isoleucine metabolism: 17, 11
- Methionine Metabolism: 15, 6
- Inorganic Ion Transport and Metabolism: 14, 7
- Membrane Lipid Metabolism: 13, 11
- Threonine and Lysine Metabolism: 13, 11
- Pyruvate metabolism: 12, 11
- Pentose phosphate pathway: 12, 10
- Oxidative Phosphorylation: 10, 7
- Arginine and proline metabolism: 9, 7
- Membrane Metabolism: 9, 0
- Reactions with no subsystem: 9, 7
- Glycine and Serine Metabolism: 7, 11
- Cysteine Metabolism: 7, 4
- Folate Metabolism: 7, 5
- Amino acids and related molecules: 6, 3
- Sterol Biosynthesis: 6, 3
- Nucleotides and nucleic acids: 6, 2
- Citric Acid Cycle: 5, 4
- Nitrogen metabolism: 5, 3
- Galactose metabolism: 4, 3
- Carbohydrates and related molecules: 4, 2
- Tyrosine, Tryptophan, and Phenylalanine Metabolism: 4, 1
- Methylglyoxal Metabolism: 4, 3
- NAD Metabolism: 4, 3
- Nucleotide Metabolism: 3, 3
- TCA cycle: 3, 3
- Butanoate metabolism: 3, 3
- Folate biosynthesis: 3, 2
- PHAs Metabolism: 2, 0
- Amino Acid Metabolism: 2, 2
- Alanine and Aspartate Metabolism: 2, 2
- Glycerolipid metabolism: 2, 2
- Histidine metabolism: 2, 2
- ATP-driven transport: 2, 5
- Aromatic Compound degradation: 2, 0
- Starch and sucrose metabolism: 2, 2
- Other Amino Acid Metabolism: 2, 2
- Membrane bioenergetics: 2, 1
- Pyrimidine metabolism: 2, 2
- Polyprenyl Metabolism: 2, 1
- Fatty Acid Metabolism: 2, 0
- Glyoxylate and dicarboxylate metabolism: 2, 2
- Biomass and maintenance functions: 2, 3
- Glycine, serine, alanine, and threonine metabolism: 2, 1
- Benzoate degradation: 1, 1
- Aminosugars metabolism: 1, 0
- Nucleotides: 1, 1
- IMP Biosynthesis: 1, 0
- Purine metabolism: 1, 1
- Sulfur metabolism: 1, 0
- ARG transport: 1, 1
- Alternate Carbon and Nitrogen source, Amines and Polyamines Metabolism: 1, 0
- Cellulose Metabolism: 1, 0
- Secondary transporters: 1, 0
- Phenylacetyl-CoA pathway: 1, 0
- Fatty acid synthesis: 1, 0
- Fructose and mannose metabolism: 1, 1
- Phosphate and sulfur: 1, 0
- Glycine, serine and threonine metabolism: 1, 0
- One carbon pool by folate: 1, 0
- Glyoxylate Metabolism: 1, 0
- Transport, Outer Membrane: 1, 0
- Central Metabolism: 1, 2
- Energy Metabolism: 1, 0
- Nicotinate and nicotinamide metabolism: 1, 1
- ORN transport: 1, 0
- Phenylalanine metabolism: 1, 0
- Anaplerotic Reactions: 1, 1
- Vitamins and Cofactor Biosynthesis: 1, 1
- Starch metabolism: 1, 1
- Raffinose Metabolism: 1, 1
- Alanine, aspartate and glutamate metabolism: 1, 1
- Oxidoreduction of electron transfer metabolites: 1, 0
- Lipopolysaccharide biosynthesis: 1, 0
- Cofactor and Prosthetic Group Metabolism: 1, 2
- Tryptophan metabolism: 1, 1

Biomass reaction Biomass reaction: 0.000215957 10-Formyltetrahydrofolate + 0.497466 L-Alanine + 0.000215957 S-Adenosyl-L-methionine + 0.286451 L-Arginine + 0.233442 L-Asparagine + 0.233442 L-Aspartate + 52.4155 ATP + 0.00504062 Calcium + 0.00504062 Chloride + 0.000557809 Coenzyme A + 9.68419e-05 Co2+ + 0.129292 CTP + 0.000686609 Cu2+ + 0.0886878 L-Cysteine + 0.0253397 DATP + 0.0261638 DCTP + 0.0261638 DGTP + 0.0253397 DTTP + 0.000215957 Flavin adenine dinucleotide oxidized + 0.00650293 Fe2+ + 0.00756142 Fe3+ + 0.254849 L-Glutamine + 0.254849 L-Glutamate + 0.59329 Glycine + 0.208303 GTP + 47.0666 H2O + 0.0917461 L-Histidine + 0.281354 L-Isoleucine + 0.189029 Potassium + 0.436303 L-Leucine + 0.332324 L-Lysine + 0.148832 L-Methionine + 0.00840103 Magnesium + 0.000215957 5,10-Methylenetetrahydrofolate + 0.000669178 Mn2+ + 9.68419e-05 Menaquinol 8 + 0.00177318 Nicotinamide adenine dinucleotide + 0.000432883 Nicotinamide adenine dinucleotide phosphate + 0.179414 L-Phenylalanine + 0.214074 L-Proline + 0.000215957 Pyridoxal 5'-phosphate + 0.000215957 Riboflavin + 0.208977 L-Serine + 0.004201 Sulfate + 0.000215957 5,6,7,8-Tetrahydrofolate + 0.000215957 Thiamine diphosphate + 0.245675 L-Threonine + 0.0550478 L-Tryptophan + 0.133541 L-Tyrosine + 0.0968419 Undecaprenyl-diphospho-N-acetylmuramoyl-(N-acetylglucosamine)-L-ala-D-glu-meso-2,6-diaminopimeloyl-D-ala-D-ala + 0.139553 UTP + 0.409798 L-Valine + 0.000330231 Zinc => 52.2462 ADP + 52.2462 H+ + 52.242 Phosphate + 0.749462 Diphosphate